L-glutamine biosynthesis III in Chlorella ohadii
Subsystem of Chlorella Ohadii GEM (fayazsoleymani/c_ohadii_GEM), a genome-scale metabolic model of Chlorella ohadii. It holds 8 reactions and 19 genes.

- D-threo-isocitrate + NAD+ => CO2 + NADH + 2-oxoglutarate in the mitochondrion. NAD+-dependent isocitrate dehydrogenase (EC 1.1.1.286, 1.1.1.41), encoded by KAI7838779.1. KEGG R00709.
- 1-18:3-2-18:2-monogalactosyldiacylglycerol + 2 Reduced-ferredoxins + 2 H+ + oxygen => 1-18:3-2-18:3-monogalactosyldiacylglycerol + 2 Oxidized-ferredoxins + 2 H2O in the thylakoidPlastid. 1-18:3-2-18:2-monogalactosyldiacylglycerol desaturase (EC 1.14.99.35), encoded by KAI7841385.1.
- phosphoenolpyruvate + hydrogencarbonate => phosphate + oxaloacetate in the cytoplasm. phosphoenolpyruvate carboxylase (EC 4.1.1.31), encoded by KAI7846334.1 or KAI7840424.1 or KAI7840423.1. KEGG R00345.
- L-cysteine + Unsulfurated-Sulfur-Acceptors => L-alanine + Sulfurated-Sulfur-Acceptors in the cytoplasm. L-cysteine desulfurase;cysteine desulfurtrase (EC 2.8.1.7), encoded by KAI7844863.1 or KAI7835949.1 or KAI7836613.1.
- hydrogen peroxide + methanol => formaldehyde + 2 H2O in the cytoplasm. Hydorogen-peroxide:hydrogen-peroxide oxidoreductase (EC 1.11.1.6), encoded by KAI7836612.1 or KAI7838757.1. KEGG R00602.
- sn-glycerol 3-phosphate [mitochondrion] => sn-glycerol 3-phosphate [chloroplast]. tRXN_GLYCEROL-3P_mi_ch, no gene assigned. Closed in the default model.
- Malonyl-[acyl-carrier protein] + hexadecanoyl-acp => 3-oxo-stearoyl-ACPs + Acyl-carrier protein + CO2 in the cytoplasm. 3oxoacyl-acp synthase (c18:0), encoded by KAI7840743.1 or (KAI7839836.1 and KAI7841988.1) or KAI7838733.1 or KAI7840744.1 or KAI7836640.1 or KAI7844434.1. Closed in the default model.
- L-serine + THF-GLU-N => glycine + METHYLENE-THF-GLU-N + H2O in the cytoplasm. serine hydroxymethyltransferase;5,10-methylenetetrahydrofolate:glycine hydroxymethyltransferase_cytoplasm, encoded by KAI7836287.1 or KAI7844416.1. Closed in the default model.